Dimethylallyl diphosphate biosynthesis in Glossina palpalis gambiensis

Class: Isoprenoid biosynthesis. Proteins placed by automatic annotation (unreviewed entries).

Sub-pathway: dimethylallyl diphosphate from isopentenyl diphosphate
Step 1 of 1: isopentenyl-diphosphate Delta-isomerase (EC 5.3.3.2). Genes: GPPI044153 (A0A1B0BYC7)
  isopentenyl diphosphate = dimethylallyl diphosphate [RHEA:23284]
